Predicted complex SDHAF2-SDHAF3-SDHAF4
Organism: Homo sapiens
Complex Portal accession: CPX-25575

Components:
SDHAF4 (Succinate dehydrogenase assembly factor 4, mitochondrial, UniProt Q5VUM1)
SDHAF3 (Succinate dehydrogenase assembly factor 3, mitochondrial, UniProt Q9NRP4)
SDHAF2 (Succinate dehydrogenase assembly factor 2, mitochondrial, UniProt Q9NX18)

hu.MAP: huMAP3_14997.1
Evidence: machine learning method evidence used in automatic assertion (ECO:0008004)